Organism: Acipenser ruthenus. Proteins placed by automatic annotation (unreviewed entries).

Member: aldose 1-epimerase (EC 5.1.3.3). Genes: EOD39_7218 (A0A662YZ29)
  alpha-D-glucose = beta-D-glucose [RHEA:10264]
  alpha-D-galactose = beta-D-galactose [RHEA:28675]
Member: hexokinase (EC 2.7.1.1); glucokinase (EC 2.7.1.2). Genes: EOD39_6050 (A0A444UBW2)
  D-glucose + ATP = D-glucose 6-phosphate + ADP + H(+) [RHEA:17825]
  a D-hexose + ATP = a D-hexose 6-phosphate + ADP + H(+) [RHEA:22740]
Member: hexokinase (EC 2.7.1.1); glucokinase (EC 2.7.1.2). Genes: EOD39_20237 (A0A444UVY8), EOD39_15152 (A0A662YL26), EOD39_13339 (A0A662YP87)
  D-glucose + ATP = D-glucose 6-phosphate + ADP + H(+) [RHEA:17825]
  a D-hexose + ATP = a D-hexose 6-phosphate + ADP + H(+) [RHEA:22740]
  D-fructose + ATP = D-fructose 6-phosphate + ADP + H(+) [RHEA:16125]

Pathway: hexose metabolism (carbohydrate metabolism) in Acipenser ruthenus.
